Multi-process regulation > circadian clock system > circadian clock regulator (FIO1)
Trochodendron aralioides, MapMan bin assignment (PLAZA 5.0)

Identifier: 27.1.8
Parent bin: Multi-process regulation > circadian clock system

Genes assigned to this bin (1):
- TAR381G0106
